Thiamine diphosphate biosynthesis in Nostoc edaphicum CCNP1411

Class: Cofactor biosynthesis. Proteins placed by automatic annotation (unreviewed entries).

Sub-pathway: thiamine phosphate from 4-amino-2-methyl-5-diphosphomethylpyrimidine and 4-methyl-5-(2-phosphoethyl)-thiazole
Step 1 of 1: thiamine phosphate synthase (EC 2.5.1.3). Genes: thiE (HUN01_29275, A0A7D7LI97)
  2-[(2R,5Z)-2-carboxy-4-methylthiazol-5(2H)-ylidene]ethyl phosphate + 4-amino-2-methyl-5-(diphosphooxymethyl)pyrimidine + 2 H(+) = thiamine phosphate + CO2 + diphosphate [RHEA:47844]
  4-methyl-5-(2-phosphooxyethyl)-thiazole + 4-amino-2-methyl-5-(diphosphooxymethyl)pyrimidine + H(+) = thiamine phosphate + diphosphate [RHEA:22328]
  2-(2-carboxy-4-methylthiazol-5-yl)ethyl phosphate + 4-amino-2-methyl-5-(diphosphooxymethyl)pyrimidine + 2 H(+) = thiamine phosphate + CO2 + diphosphate [RHEA:47848]

Sub-pathway: thiamine diphosphate from thiamine phosphate
Step 1 of 1: thiamine-phosphate kinase (EC 2.7.4.16). Genes: thiL (HUN01_22665, A0A7D7QAL9)
  thiamine phosphate + ATP = thiamine diphosphate + ADP [RHEA:15913]

Not placed at a step:
Member: phosphomethylpyrimidine synthase (EC 4.1.99.17). Genes: thiC (HUN01_29165, A0A7D7LI84)
  5-amino-1-(5-phospho-beta-D-ribosyl)imidazole + S-adenosyl-L-methionine = 4-amino-2-methyl-5-(phosphooxymethyl)pyrimidine + CO + 5'-deoxyadenosine + formate + L-methionine + 3 H(+) [RHEA:24840]
Member: thiazole synthase (EC 2.8.1.10); glycine oxidase (EC 1.4.3.19). Genes: thiO (HUN01_13420, A0A7D7LGI5)
  [ThiS sulfur-carrier protein]-C-terminal-Gly-aminoethanethioate + 2-iminoacetate + 1-deoxy-D-xylulose 5-phosphate = [ThiS sulfur-carrier protein]-C-terminal Gly-Gly + 2-[(2R,5Z)-2-carboxy-4-methylthiazol-5(2H)-ylidene]ethyl phosphate + 2 H2O + H(+) [RHEA:26297]
  glycine + O2 + H2O = glyoxylate + H2O2 + NH4(+) [RHEA:11532]
